(R)-pantothenate biosynthesis in Gemmiger formicilis

Class: Cofactor biosynthesis. Proteins placed by automatic annotation (unreviewed entries).

Sub-pathway: (R)-pantoate from 3-methyl-2-oxobutanoate
Step 2 of 2: 2-dehydropantoate 2-reductase (EC 1.1.1.169). Genes: SAMN02745178_02207 (A0A1T4XSM7)
  (R)-pantoate + NADP(+) = 2-dehydropantoate + NADPH + H(+) [RHEA:16233]
